Cysteine and methionine metabolism - Kaistella flava (ex Peng et al. 2021)
KEGG pathway kfa00270
Organism: Kaistella flava (ex Peng et al. 2021) (Prokaryotes > Bacteria > Bacteroidota > Kaistella)
Derived from the reference map by orthology, which does not show that the pathway is active here.
Class: Metabolism > Amino acid metabolism

Cysteine and methionine are sulfur-containing amino acids. Cysteine is synthesized from serine through different pathways in different organism groups. In bacteria and plants, cysteine is converted from serine (via acetylserine) by transfer of hydrogen sulfide. In animals, methionine-derived homocysteine is used as sulfur source and its condensation product with serine (cystathionine) is converted to cysteine. Cysteine is metabolized to pyruvate in multiple routes. Methionine is an essential amino acid, which animals cannot synthesize. In bacteria and plants, methionine is synthesized from aspartate. S-Adenosylmethionine (SAM), synthesized from methionine and ATP, is a methyl group donor in many important transfer reactions including DNA methylation for regulation of gene expression. SAM may also be used to regenerate methionine in the methionine salvage pathway.

## Cysteine biosynthesis, serine => cysteine (module M00021, complete in this genome)
(1) L-Serine <=> O-Acetyl-L-serine. L-Serine + Acetyl-CoA <=> O-Acetyl-L-serine + CoA (R00586, EC 2.3.1.30). Catalysed by serine O-acetyltransferase: Q73A0000_11280, Q73A0000_15445.
(2) O-Acetyl-L-serine + Hydrogen sulfide => L-Cysteine. O-Acetyl-L-serine + Hydrogen sulfide <=> L-Cysteine + Acetate (R00897, EC 2.5.1.47). Catalysed by cysteine synthase: cysK (Q73A0000_15440).

## Cysteine biosynthesis, homocysteine + serine => cysteine (module M00338, complete in this genome)
(1) L-Serine + L-Homocysteine => L-Cystathionine. L-Serine + L-Homocysteine <=> L-Cystathionine + H2O (R01290, EC 4.2.1.22). Catalysed by cystathionine beta-synthase: Q73A0000_00625, Q73A0000_03375.
(2) L-Cystathionine <=> L-Cysteine. L-Cystathionine + H2O <=> L-Cysteine + Ammonia + 2-Oxobutanoate (R01001, EC 4.4.1.1). Catalysed by cystathionine gamma-lyase: Q73A0000_16040.

## Methionine biosynthesis, aspartate => homoserine => methionine (module M00017, partly present)
(1) L-Aspartate => 4-Phospho-L-aspartate. ATP + L-Aspartate <=> ADP + 4-Phospho-L-aspartate (R00480, EC 2.7.2.4). Catalysed by aspartate kinase: Q73A0000_15790; bifunctional aspartokinase / homoserine dehydrogenase 1: Q73A0000_10350.
(2) 4-Phospho-L-aspartate => L-Aspartate 4-semialdehyde. L-Aspartate 4-semialdehyde + Orthophosphate + NADP+ <=> 4-Phospho-L-aspartate + NADPH + H+ (R02291, EC 1.2.1.11). Catalysed by aspartate-semialdehyde dehydrogenase: Q73A0000_11390.
(3) L-Aspartate 4-semialdehyde <=> L-Homoserine. L-Homoserine + NAD+ <=> L-Aspartate 4-semialdehyde + NADH + H+ (R01773, EC 1.1.1.3). Catalysed by bifunctional aspartokinase / homoserine dehydrogenase 1: Q73A0000_10350. Alternatively: L-Homoserine + NADP+ <=> L-Aspartate 4-semialdehyde + NADPH + H+ (R01775, EC 1.1.1.3). Catalysed by bifunctional aspartokinase / homoserine dehydrogenase 1: Q73A0000_10350.
(4) L-Homoserine <=> O-Succinyl-L-homoserine. Reaction R01777. No gene is listed for this step.
(5) O-Succinyl-L-homoserine => L-Cystathionine. Reaction R03260. No gene is listed for this step.
(6) From the product of step 3: L-Homoserine => O-Phospho-L-homoserine. Reaction R01771. No gene is listed for this step.
(7) O-Phospho-L-homoserine => L-Cystathionine. Reaction R13363. No gene is listed for this step.
(8) L-Cystathionine => L-Homocysteine. Reaction R01286. No gene is listed for this step.
(9) L-Homocysteine => L-Methionine. 5-Methyltetrahydrofolate + L-Homocysteine <=> Tetrahydrofolate + L-Methionine (R00946, EC 2.1.1.13). Catalysed by 5-methyltetrahydrofolate--homocysteine methyltransferase: metH (Q73A0000_10335), Q73A0000_10345.

## Methionine degradation (module M00035, partly present)
(1) L-Methionine => S-Adenosyl-L-methionine. Orthophosphate + Diphosphate + S-Adenosyl-L-methionine <=> ATP + L-Methionine + H2O (R00177, EC 2.5.1.6). Catalysed by S-adenosylmethionine synthetase: Q73A0000_13570.
(2) S-Adenosyl-L-methionine => S-Adenosyl-L-homocysteine. Reaction R04858. No gene is listed for this step.
(3) S-Adenosyl-L-homocysteine => L-Homocysteine. S-Adenosyl-L-homocysteine + H2O <=> Adenosine + L-Homocysteine (R00192, EC 3.13.2.1). Catalysed by adenosylhomocysteinase: Q73A0000_08055.
(4) L-Serine + L-Homocysteine => L-Cystathionine. Reaction R01290 (Q73A0000_00625, Q73A0000_03375), as in step 1 of module M00338.

## Further reactions
L-Methionine => Methanethiol. L-Methionine + H2O <=> Methanethiol + Ammonia + 2-Oxobutanoate (R00654, EC 4.4.1.11). Catalysed by methionine-gamma-lyase: Q73A0000_08845.
Methanethiol => L-Methionine. O-Acetyl-L-homoserine + Methanethiol <=> L-Methionine + Acetate (R00651, EC 2.5.1.49). Catalysed by O-acetylhomoserine (thiol)-lyase: Q73A0000_15655.
O-Acetyl-L-homoserine => L-Homocysteine. O-Acetyl-L-homoserine + Hydrogen sulfide <=> L-Homocysteine + Acetate (R01287, EC 2.5.1.49). Catalysed by O-acetylhomoserine (thiol)-lyase: Q73A0000_15655.
O-Acetyl-L-homoserine => L-Homocysteine. O-Acetyl-L-homoserine + Thiosulfate + Thioredoxin + H+ <=> L-Homocysteine + Sulfite + Thioredoxin disulfide + Acetate (R02026). Catalysed by O-acetylhomoserine (thiol)-lyase: Q73A0000_15655.
2-Oxobutanoate <=> (S)-2-Aminobutanoate. (S)-2-Aminobutanoate + 2-Oxoglutarate <=> 2-Oxobutanoate + L-Glutamate (R10991, EC 2.6.1.42). Catalysed by branched-chain amino acid aminotransferase: Q73A0000_03055.
L-Cysteine <=> Pyruvate. L-Cysteine + H2O <=> Hydrogen sulfide + Pyruvate + Ammonia (R00782, EC 4.4.1.1). Catalysed by cystathionine gamma-lyase: Q73A0000_16040.
3-Sulfino-L-alanine => 3-Sulfinylpyruvate. 3-Sulfino-L-alanine + 2-Oxoglutarate <=> 3-Sulfinylpyruvate + L-Glutamate (R02619, EC 2.6.1.1). Catalysed by aspartate aminotransferase: Q73A0000_03085, Q73A0000_14900, Q73A0000_02760.
Mercaptopyruvate => Pyruvate. Mercaptopyruvate + Thioredoxin <=> Hydrogen sulfide + Pyruvate + Thioredoxin disulfide (R03105, EC 2.8.1.2). Catalysed by thiosulfate/3-mercaptopyruvate sulfurtransferase: Q73A0000_11370.
L-Cysteine <=> Mercaptopyruvate. L-Cysteine + 2-Oxoglutarate <=> Mercaptopyruvate + Glutamate (R00896, EC 2.6.1.1). Catalysed by aspartate aminotransferase: Q73A0000_03085, Q73A0000_14900, Q73A0000_02760.
L-Cysteate <=> 3-Sulfopyruvate. L-Cysteate + 2-Oxoglutarate <=> 3-Sulfopyruvate + L-Glutamate (R02433, EC 2.6.1.1). Catalysed by aspartate aminotransferase: Q73A0000_03085, Q73A0000_14900, Q73A0000_02760.
L-Cystine => Thiocysteine. L-Cystine + H2O <=> Pyruvate + Ammonia + Thiocysteine (R02408, EC 4.4.1.1). Catalysed by cystathionine gamma-lyase: Q73A0000_16040.
L-Serine => Dehydroalanine. L-Serine <=> Dehydroalanine + H2O (R00590, EC 4.3.1.17). Catalysed by L-serine dehydratase: Q73A0000_02540.
O-Phospho-L-serine <=> 3-Phosphonooxypyruvate. O-Phospho-L-serine + 2-Oxoglutarate <=> 3-Phosphonooxypyruvate + L-Glutamate (R04173, EC 2.6.1.52). Catalysed by phosphoserine aminotransferase: serC (Q73A0000_01770).
3-Phosphonooxypyruvate <=> 3-Phospho-D-glycerate. 3-Phospho-D-glycerate + NAD+ <=> 3-Phosphonooxypyruvate + NADH + H+ (R01513, EC 1.1.1.95). Catalysed by D-3-phosphoglycerate dehydrogenase / 2-oxoglutarate reductase: Q73A0000_01765, Q73A0000_13490, Q73A0000_16640.
O-Phospho-L-serine => L-Cysteine. O-Phospho-L-serine + Hydrogen sulfide <=> L-Cysteine + Orthophosphate (R07274, EC 2.5.1.47). Catalysed by cysteine synthase: cysK.
L-Methionine S-oxide => L-Methionine. L-Methionine + Thioredoxin disulfide + H2O <=> L-Methionine S-oxide + Thioredoxin (R02025, EC 1.8.4.14). Catalysed by L-methionine (R)-S-oxide reductase: Q73A0000_02450.
(2R)-3-Sulfolactate <=> 3-Sulfopyruvate. (2R)-3-Sulfolactate + NAD+ <=> 3-Sulfopyruvate + NADH + H+ (R07136, EC 1.1.1.37). Catalysed by malate dehydrogenase: Q73A0000_15450.

## Compounds on the reference map, across all species
S-Adenosyl-L-methionine; S-Adenosyl-L-homocysteine; Pyruvate; L-Alanine; L-Aspartate; Glutathione; Sulfate; L-Serine; L-Methionine; Sulfite; L-Cysteine; 2-Oxobutanoate; L-Homocysteine; 5'-Methylthioadenosine; 3-Phospho-D-glycerate; L-Homoserine; Hydrogen sulfide; Methanethiol; L-Aspartate 4-semialdehyde; L-Cystine; L-Cysteate; 3-Sulfino-L-alanine; D-Cysteine; Mercaptopyruvate; O-Acetyl-L-serine; O-Phospho-L-serine; O-Acetyl-L-homoserine; O-Phospho-L-homoserine; O-Succinyl-L-homoserine; S-Adenosylmethioninamine; 4-Methylthio-2-oxobutanoic acid; 1-Aminocyclopropane-1-carboxylate; L-Homocystine; Thiocysteine; Dehydroalanine; L-Cystathionine; (S)-2-Aminobutanoate; L-Methionine S-oxide; 4-Phospho-L-aspartate; 5-Methylthio-D-ribose; N-Formylmethionine; 3-Phosphonooxypyruvate; S-Inosyl-L-homocysteine; S-Ribosyl-L-homocysteine; S-Methyl-5-thio-D-ribose 1-phosphate; S-Methyl-5-thio-D-ribulose 1-phosphate; Nicotianamine; Aminoacyl-L-methionine; S-Glutathionyl-L-cysteine; 3-Sulfinylpyruvate; 3-Sulfopyruvate; 3-Mercaptolactate; S-Sulfo-L-cysteine; Ethylene; 3-(Methylthio)propanoate; Sulfur dioxide; 1-Deoxy-D-xylulose 5-phosphate; HSO3-; (S)-3-Sulfolactate; (2R)-3-Sulfolactate; 1,2-Dihydroxy-5-(methylthio)pent-1-en-3-one; 2,3-Diketo-5-methylthiopentyl-1-phosphate; 2-Hydroxy-3-keto-5-methylthiopentenyl-1-phosphate; N-Acyl-L-homoserine lactone; 5'-S-Methyl-5'-thioinosine; gamma-L-Glutamyl-L-2-aminobutyrate; Ophthalmate; S-Methyl-1-thio-D-xylulose 5-phosphate

## Modules complete in this genome
Cysteine biosynthesis, serine => cysteine (M00021)
Cysteine biosynthesis, homocysteine + serine => cysteine (M00338)

## Related pathways
Glycolysis / Gluconeogenesis; Alanine, aspartate and glutamate metabolism; Glycine, serine and threonine metabolism; Valine, leucine and isoleucine biosynthesis; Taurine and hypotaurine metabolism; Glutathione metabolism; Pyruvate metabolism; Propanoate metabolism; Pantothenate and CoA biosynthesis; Terpenoid backbone biosynthesis; Sulfur metabolism
